ecModel (Yeast-Species-GEMs, ec_Saccharomyces_cerevisiae_GEM): Biosynthesis of antibiotics (part 1 of 4)
Organism: Saccharomyces cerevisiae S288C
706 reactions and 226 genes.

1. 2-deoxy-D-arabino-heptulosonate 7-phosphate synthetase (arm) (arm_r_0020)
   D-erythrose 4-phosphate + H2O + phosphoenolpyruvate => pmet_r_0020  (mitochondrion)
   Genes: ARO3 [YDR035W] or ARO4 [YBR249C]

2. 2-deoxy-D-arabino-heptulosonate 7-phosphate synthetase (No1) (r_0020No1)
   pmet_r_0020 [mitochondrion] + 2.3742e-05 prot_P14843 [cytoplasm] => 7-phospho-2-dehydro-3-deoxy-D-arabino-heptonic acid [mitochondrion] + phosphate [mitochondrion]
   Genes: ARO3 [YDR035W]

3. 2-deoxy-D-arabino-heptulosonate 7-phosphate synthetase (No2) (r_0020No2)
   pmet_r_0020 [mitochondrion] + 2.3742e-05 prot_P32449 [cytoplasm] => 7-phospho-2-dehydro-3-deoxy-D-arabino-heptonic acid [mitochondrion] + phosphate [mitochondrion]
   Genes: ARO4 [YBR249C]

4. 2-oxo-4-methyl-3-carboxypentanoate decarboxylation (arm) (arm_r_0029)
   (2S)-2-isopropyl-3-oxosuccinate + H+ => pmet_r_0029  (cytoplasm)
   Genes: BAT1 [YHR208W] or BAT2 [YJR148W]

5. 2-oxo-4-methyl-3-carboxypentanoate decarboxylation (No1) (r_0029No1)
   2.2474e-07 prot_P38891 + pmet_r_0029 => 4-methyl-2-oxopentanoate + CO2  (cytoplasm)
   Genes: BAT1 [YHR208W]

6. 4-methyl-2-oxopentanoate decarboxylase (arm) (arm_r_0072)
   4-methyl-2-oxopentanoate + H+ => pmet_r_0072  (cytoplasm)
   Genes: MRK1 [YDL079C] or THI3 [YDL080C] or PDC6 [YGR087C] or PDC1 [YLR044C] or PDC5 [YLR134W]

7. 4-methyl-2-oxopentanoate decarboxylase (No1) (r_0072No1)
   1.7361 prot_P50873 + pmet_r_0072 => 3-methylbutanal + CO2  (cytoplasm)
   Genes: MRK1 [YDL079C]

8. aldehyde dehydrogenase (isoamyl alcohol, NAD) (arm) (arm_r_0179)
   3-methylbutanal + H+ + NADH => pmet_r_0179  (cytoplasm)
   Genes: ADH5 [YBR145W] or SFA1 [YDL168W] or ADH3 [YMR083W] or ADH2 [YMR303C] or ADH1 [YOL086C]

9. aldehyde dehydrogenase (isoamyl alcohol, NAD) (No1) (r_0179No1)
   1.6876e-07 prot_P38113 + pmet_r_0179 => isoamylol + NAD  (cytoplasm)
   Genes: ADH5 [YBR145W]

10. aldehyde dehydrogenase (isoamyl alcohol, NAD) (No2) (r_0179No2)
   1.6876e-07 prot_P32771 + pmet_r_0179 => isoamylol + NAD  (cytoplasm)
   Genes: SFA1 [YDL168W]

11. aldehyde dehydrogenase (isoamyl alcohol, NAD) (No3) (r_0179No3)
   1.6876e-07 prot_P07246 + pmet_r_0179 => isoamylol + NAD  (cytoplasm)
   Genes: ADH3 [YMR083W]

12. aldehyde dehydrogenase (isoamyl alcohol, NAD) (No4) (r_0179No4)
   1.6876e-07 prot_P00331 + pmet_r_0179 => isoamylol + NAD  (cytoplasm)
   Genes: ADH2 [YMR303C]

13. aldehyde dehydrogenase (isoamyl alcohol, NAD) (No5) (r_0179No5)
   1.6876e-07 prot_P00330 + pmet_r_0179 => isoamylol + NAD  (cytoplasm)
   Genes: ADH1 [YOL086C]

14. aldehyde dehydrogenase (isoamyl alcohol, NADP) (arm) (arm_r_0181)
   3-methylbutanal + H+ + NADPH => pmet_r_0181  (cytoplasm)
   Genes: ADH7 [YCR105W] or ADH6 [YMR318C]

15. aldehyde dehydrogenase (isoamyl alcohol, NADP) (No1) (r_0181No1)
   2.8993e-08 prot_P25377 + pmet_r_0181 => isoamylol + NADP(+)  (cytoplasm)
   Genes: ADH7 [YCR105W]

16. aldehyde dehydrogenase (acetaldehyde, NADP) (arm) (arm_r_0173)
   acetaldehyde + H2O + NADP(+) => pmet_r_0173  (cytoplasm)
   Genes: ALD5 [YER073W] or ALD4 [YOR374W] or ALD6 [YPL061W]

17. aldehyde dehydrogenase (acetaldehyde, NADP) (No1) (r_0173No1)
   pmet_r_0173 + 7.7375e-06 prot_P40047 => acetate + 2 H+ + NADPH  (cytoplasm)
   Genes: ALD5 [YER073W]

18. acetyl-CoA synthetase (arm) (arm_r_0112)
   acetate + ATP + CoA => pmet_r_0112  (cytoplasm)
   Genes: ACS1 [YAL054C] or ACS2 [YLR153C]

19. acetyl-CoA synthetase (No1) (r_0112No1)
   pmet_r_0112 + 4.1708e-06 prot_Q01574 => acetyl-CoA + AMP + diphosphate  (cytoplasm)
   Genes: ACS1 [YAL054C]

20. acetyl-CoA C-acetyltransferase (No1) (r_0103No1)
   2 acetyl-CoA + 3.0864e-07 prot_P41338 => acetoacetyl-CoA + CoA  (cytoplasm)
   Genes: ERG10 [YPL028W]

21. hydroxymethylglutaryl CoA synthase (No1) (r_0559No1)
   acetoacetyl-CoA + acetyl-CoA + H2O + 0.0041646 prot_P54839 => 3-hydroxy-3-methylglutaryl-CoA + CoA + H+  (cytoplasm)
   Genes: ERG13 [YML126C]

22. hydroxymethylglutaryl CoA reductase (arm) (arm_r_0558)
   3-hydroxy-3-methylglutaryl-CoA + 2 H+ + 2 NADPH => pmet_r_0558  (cytoplasm)
   Genes: HMG2 [YLR450W] or HMG1 [YML075C]

23. hydroxymethylglutaryl CoA reductase (No1) (r_0558No1)
   pmet_r_0558 + 0.012077 prot_P12684 => (R)-mevalonate + CoA + 2 NADP(+)  (cytoplasm)
   Genes: HMG2 [YLR450W]

24. mevalonate kinase (atp) (No1) (r_0735No1)
   (R)-mevalonate + ATP + 1.2684e-05 prot_P07277 => (R)-5-phosphomevalonic acid + ADP + H+  (cytoplasm)
   Genes: ERG12 [YMR208W]

25. phosphomevalonate kinase (No1) (r_0904No1)
   (R)-5-phosphomevalonic acid + ATP + 2.7233e-05 prot_P24521 => (R)-5-diphosphomevalonic acid + ADP  (cytoplasm)
   Genes: ERG8 [YMR220W]

26. mevalonate pyrophoshate decarboxylase (No1) (r_0739No1)
   (R)-5-diphosphomevalonic acid + ATP + 5.6689e-05 prot_P32377 => ADP + CO2 + isopentenyl diphosphate + phosphate  (cytoplasm)
   Genes: MVD1 [YNR043W]

27. dimethylallyltranstransferase (No1) (r_0355No1)
   isopentenyl diphosphate + prenyl diphosphate(3-) + 0.00024428 prot_P08524 => diphosphate + geranyl diphosphate  (cytoplasm)
   Genes: ERG20 [YJL167W]

28. geranyltranstransferase (No1) (r_0462No1)
   geranyl diphosphate + isopentenyl diphosphate + 0.00024428 prot_P08524 => farnesyl diphosphate + diphosphate  (cytoplasm)
   Genes: ERG20 [YJL167W]

29. farnesyltranstransferase (No1) (r_0373No1)
   farnesyl diphosphate + isopentenyl diphosphate + 8.4175e-05 prot_Q12051 => geranylgeranyl diphosphate + diphosphate  (cytoplasm)
   Genes: BTS1 [YPL069C]

30. squalene synthase (No1) (r_1012No1)
   2 farnesyl diphosphate + H+ + NADPH + 0.00016835 prot_P29704 => 2 diphosphate + NADP(+) + squalene  (cytoplasm)
   Genes: ERG9 [YHR190W]

31. aldehyde dehydrogenase (indole-3-acetaldehyde, NADP) (arm) (arm_r_0177)
   H2O + indol-3-ylacetaldehyde + NADP(+) => pmet_r_0177  (cytoplasm)
   Genes: ALD5 [YER073W] or ALD4 [YOR374W] or ALD6 [YPL061W]

32. aldehyde dehydrogenase (indole-3-acetaldehyde, NADP) (No1) (r_0177No1)
   3.9085e-06 prot_P40047 + pmet_r_0177 => 2 H+ + indole-3-acetate + NADPH  (cytoplasm)
   Genes: ALD5 [YER073W]

33. aldehyde dehydrogenase (indole-3-acetaldehyde, NADP) (No2) (r_0177No2)
   3.9085e-06 prot_P46367 + pmet_r_0177 => 2 H+ + indole-3-acetate + NADPH  (cytoplasm)
   Genes: ALD4 [YOR374W]

34. aldehyde dehydrogenase (indole-3-acetaldehyde, NADP) (No3) (r_0177No3)
   3.655e-06 prot_P54115 + pmet_r_0177 => 2 H+ + indole-3-acetate + NADPH  (cytoplasm)
   Genes: ALD6 [YPL061W]

35. C-3 sterol dehydrogenase (No1) (r_0234No1)
   NADP(+) + zymosterol intermediate 1c + 2.3304e-08 prot_P53199 => CO2 + H+ + NADPH + zymosterol intermediate 2  (cytoplasm)
   Genes: ERG26 [YGL001C]

36. C-3 sterol keto reductase (zymosterol) (No1) (r_0237No1)
   H+ + NADPH + zymosterol intermediate 2 + 0.00038052 prot_Q12452 => NADP(+) + zymosterol  (cytoplasm)
   Genes: ERG27 [YLR100W]

37. glucose 6-phosphate dehydrogenase (No1) (r_0466No1)
   D-glucose 6-phosphate + NADP(+) + 4.8648e-07 prot_P11412 => 6-O-phosphono-D-glucono-1,5-lactone + H+ + NADPH  (cytoplasm)
   Genes: ZWF1 [YNL241C]

38. 6-phosphogluconolactonase (arm) (arm_r_0091)
   6-O-phosphono-D-glucono-1,5-lactone + H2O => pmet_r_0091  (cytoplasm)
   Genes: SOL4 [YGR248W] or SOL3 [YHR163W]

39. 6-phosphogluconolactonase (No1) (r_0091No1)
   pmet_r_0091 + 8.2268e-08 prot_P53315 => 6-phospho-D-gluconate + H+  (cytoplasm)
   Genes: SOL4 [YGR248W]

40. phosphogluconate dehydrogenase (arm) (arm_r_0889)
   6-phospho-D-gluconate + NADP(+) => pmet_r_0889  (cytoplasm)
   Genes: GND2 [YGR256W] or GND1 [YHR183W]

41. phosphogluconate dehydrogenase (No1) (r_0889No1)
   pmet_r_0889 + 3.8052e-06 prot_P53319 => CO2 + D-ribulose 5-phosphate + NADPH  (cytoplasm)
   Genes: GND2 [YGR256W]

42. ribose-5-phosphate isomerase (No1) (r_0982No1)
   D-ribulose 5-phosphate + 0.00013889 prot_Q12189 => ribose-5-phosphate  (cytoplasm)
   Genes: RKI1 [YOR095C]

43. phosphoribosylpyrophosphate synthetase (arm) (arm_r_0916)
   ATP + ribose-5-phosphate => pmet_r_0916  (cytoplasm)
   Genes: (PRS4 [YBL068W] and PRS5 [YOL061W]) or (PRS2 [YER099C] and PRS5 [YOL061W]) or (PRS1 [YKL181W] and PRS4 [YBL068W]) or (PRS1 [YKL181W] and PRS2 [YER099C]) or (PRS1 [YKL181W] and PRS3 [YHL011C])

44. phosphoribosylpyrophosphate synthetase (No1) (r_0916No1)
   pmet_r_0916 + 8.9318e-07 prot_P38063 + 8.9318e-07 prot_Q12265 => AMP + H+ + PRPP  (cytoplasm)
   Genes: PRS4 [YBL068W] and PRS5 [YOL061W]

45. anthranilate phosphoribosyltransferase (No1) (r_0202No1)
   anthranilate + PRPP + 9.5785e-05 prot_P07285 => diphosphate + N-(5-phospho-beta-D-ribosyl)anthranilate  (cytoplasm)
   Genes: TRP4 [YDR354W]

46. phosphoribosylanthranilate isomerase (No1) (r_0913No1)
   N-(5-phospho-beta-D-ribosyl)anthranilate + 4.0258e-06 prot_P00912 => 1-(2-carboxyphenylamino)-1-deoxy-D-ribulose 5-phosphate  (cytoplasm)
   Genes: TRP1 [YDR007W]

47. indole-3-glycerol-phosphate synthase (No1) (r_0566No1)
   1-(2-carboxyphenylamino)-1-deoxy-D-ribulose 5-phosphate + H+ + 2.5025e-05 prot_P00937 => 1-C-(indol-3-yl)glycerol 3-phosphate + CO2 + H2O  (cytoplasm)
   Genes: TRP3 [YKL211C]

48. tryptophan synthase (indoleglycerol phosphate) (No1) (r_1055No1)
   1-C-(indol-3-yl)glycerol 3-phosphate + L-serine + 0.012456 prot_P00931 => glyceraldehyde 3-phosphate + H2O + L-tryptophan  (cytoplasm)
   Genes: TRP5 [YGL026C]

49. glyceraldehyde-3-phosphate dehydrogenase (arm) (arm_r_0486)
   glyceraldehyde 3-phosphate + NAD + phosphate => pmet_r_0486  (cytoplasm)
   Genes: TDH3 [YGR192C] or TDH1 [YJL052W] or TDH2 [YJR009C]

50. glyceraldehyde-3-phosphate dehydrogenase (No1) (r_0486No1)
   pmet_r_0486 + 9.5785e-06 prot_P00359 => 1,3-bisphospho-D-glycerate + H+ + NADH  (cytoplasm)
   Genes: TDH3 [YGR192C]

51. diphosphoglyceromutase (No1) (r_0356No1)
   1,3-bisphospho-D-glycerate + 5.2411e-07 prot_P00950 => 2,3-bisphospho-D-glyceric acid + H+  (cytoplasm)
   Genes: GPM1 [YKL152C]

52. diphosphoglyceromutase (reversible) (No1) (r_0356_REVNo1)
   2,3-bisphospho-D-glyceric acid + H+ + 5.2411e-07 prot_P00950 => 1,3-bisphospho-D-glycerate  (cytoplasm)
   Genes: GPM1 [YKL152C]

53. phosphoglycerate kinase (No1) (r_0892No1)
   1,3-bisphospho-D-glycerate + ADP + 2.8842e-07 prot_P00560 => 3-phosphonato-D-glycerate(3-) + ATP  (cytoplasm)
   Genes: PGK1 [YCR012W]

54. phosphoglycerate dehydrogenase (arm) (arm_r_0891)
   3-phosphonato-D-glycerate(3-) + NAD => pmet_r_0891  (cytoplasm)
   Genes: SER3 [YER081W] or SER33 [YIL074C]

55. phosphoglycerate dehydrogenase (No1) (r_0891No1)
   pmet_r_0891 + 8.9318e-07 prot_P40054 => 3-phospho-hydroxypyruvate + H+ + NADH  (cytoplasm)
   Genes: SER3 [YER081W]

56. phosphoserine transaminase (No1) (r_0918No1)
   3-phospho-hydroxypyruvate + L-glutamate + 1.225e-05 prot_P33330 => 2-oxoglutarate + 3-phospho-serine  (cytoplasm)
   Genes: SER1 [YOR184W]

57. aspartate transaminase (arm) (arm_r_0216)
   2-oxoglutarate + L-aspartate => pmet_r_0216  (cytoplasm)
   Genes: AAT2 [YLR027C] or AAT1 [YKL106W]

58. aspartate transaminase (No1) (r_0216No1)
   pmet_r_0216 + 8.6266e-07 prot_P23542 => L-glutamate + oxaloacetate  (cytoplasm)
   Genes: AAT2 [YLR027C]

59. 2-aminoadipate transaminase (arm) (arm_r_0018)
   2-oxoadipic acid + L-glutamate => pmet_r_0018  (cytoplasm)
   Genes: YER152C or ARO8 [YGL202W] or BNA3 [YJL060W]

60. 2-aminoadipate transaminase (No1) (r_0018No1)
   pmet_r_0018 + 1.8038e-07 prot_P10356 => 2-oxoglutarate + L-2-aminoadipate  (cytoplasm)
   Genes: YER152C

61. glutamate synthase (NADH2) (No1) (r_0472No1)
   2-oxoglutarate + H+ + L-glutamine + NADH + 8.6806e-06 prot_Q12680 => 2 L-glutamate + NAD  (cytoplasm)
   Genes: GLT1 [YDL171C]

62. glutamate 5-kinase (arm) (arm_r_0468)
   ATP + L-glutamate => pmet_r_0468  (cytoplasm)
   Genes: PRO1 [YDR300C] or YHR033W

63. glutamate 5-kinase (No1) (r_0468No1)
   pmet_r_0468 + 2.4123e-05 prot_P32264 => ADP + L-gamma-glutamyl phosphate  (cytoplasm)
   Genes: PRO1 [YDR300C]

64. glutamate-5-semialdehyde dehydrogenase (No1) (r_0473No1)
   H+ + L-gamma-glutamyl phosphate + NADPH + 6.4599e-07 prot_P54885 => L-glutamic 5-semialdehyde + NADP(+) + phosphate  (cytoplasm)
   Genes: PRO2 [YOR323C]

65. isocitrate dehydrogenase (NADP) (arm) (arm_r_0659)
   isocitrate + NADP(+) => pmet_r_0659  (cytoplasm)
   Genes: IDP1 [YDL066W] or IDP2 [YLR174W] or IDP3 [YNL009W]

66. isocitrate dehydrogenase (NADP) (No1) (r_0659No1)
   pmet_r_0659 + 4.7646e-06 prot_P21954 => 2-oxoglutarate + CO2 + NADPH  (cytoplasm)
   Genes: IDP1 [YDL066W]

67. isoleucine transaminase (arm) (arm_r_0663)
   2-oxoglutarate + L-isoleucine => pmet_r_0663  (cytoplasm)
   Genes: BAT1 [YHR208W] or BAT2 [YJR148W]

68. isoleucine transaminase (No1) (r_0663No1)
   2.584e-07 prot_P38891 + pmet_r_0663 => (S)-3-methyl-2-oxopentanoate + L-glutamate  (cytoplasm)
   Genes: BAT1 [YHR208W]

69. 3-methyl-2-oxopentanoate decarboxylase (arm) (arm_r_0064)
   (S)-3-methyl-2-oxopentanoate + H+ => pmet_r_0064  (cytoplasm)
   Genes: MRK1 [YDL079C] or THI3 [YDL080C] or PDC6 [YGR087C] or PDC1 [YLR044C] or PDC5 [YLR134W]

70. 3-methyl-2-oxopentanoate decarboxylase (No1) (r_0064No1)
   1.7361 prot_P50873 + pmet_r_0064 => 2-methylbutanal + CO2  (cytoplasm)
   Genes: MRK1 [YDL079C]

71. aldehyde dehydrogenase (2-methylbutanol, NAD) (arm) (arm_r_0166)
   2-methylbutanal + H+ + NADH => pmet_r_0166  (cytoplasm)
   Genes: ADH5 [YBR145W] or SFA1 [YDL168W] or ADH3 [YMR083W] or ADH2 [YMR303C] or ADH1 [YOL086C]

72. aldehyde dehydrogenase (2-methylbutanol, NAD) (No1) (r_0166No1)
   1.6876e-07 prot_P38113 + pmet_r_0166 => 2-methylbutanol + NAD  (cytoplasm)
   Genes: ADH5 [YBR145W]

73. aldehyde dehydrogenase (2-methylbutanol, NAD) (No2) (r_0166No2)
   pmet_r_0166 + 1.6876e-07 prot_P32771 => 2-methylbutanol + NAD  (cytoplasm)
   Genes: SFA1 [YDL168W]

74. aldehyde dehydrogenase (2-methylbutanol, NAD) (No3) (r_0166No3)
   1.6876e-07 prot_P07246 + pmet_r_0166 => 2-methylbutanol + NAD  (cytoplasm)
   Genes: ADH3 [YMR083W]

75. aldehyde dehydrogenase (2-methylbutanol, NAD) (No4) (r_0166No4)
   1.6876e-07 prot_P00331 + pmet_r_0166 => 2-methylbutanol + NAD  (cytoplasm)
   Genes: ADH2 [YMR303C]

76. aldehyde dehydrogenase (2-methylbutanol, NAD) (No5) (r_0166No5)
   1.6876e-07 prot_P00330 + pmet_r_0166 => 2-methylbutanol + NAD  (cytoplasm)
   Genes: ADH1 [YOL086C]

77. aldehyde dehydrogenase (2-methylbutanol, NADP) (arm) (arm_r_0168)
   2-methylbutanal + H+ + NADPH => pmet_r_0168  (cytoplasm)
   Genes: ADH7 [YCR105W] or YPR1 [YDR368W] or ADH6 [YMR318C] or GCY1 [YOR120W]

78. aldehyde dehydrogenase (2-methylbutanol, NADP) (No1) (r_0168No1)
   pmet_r_0168 + 4.2735e-05 prot_P25377 => 2-methylbutanol + NADP(+)  (cytoplasm)
   Genes: ADH7 [YCR105W]

79. prephenate dehydrogenase (NADP) (No1) (r_0939No1)
   NADP(+) + prephenate + 1.0562e-05 prot_P20049 => 3-(4-hydroxyphenyl)pyruvate + CO2 + NADPH  (cytoplasm)
   Genes: TYR1 [YBR166C]

80. tyrosine transaminase (No1) (r_1063No1)
   3-(4-hydroxyphenyl)pyruvate + L-glutamate + 6.3857e-06 prot_P53090 => 2-oxoglutarate + L-tyrosine  (cytoplasm)
   Genes: ARO8 [YGL202W]

81. L-erythro-4-hydroxyglutamate:2-oxoglutarate aminotransferase (No1) (r_0681No1)
   2-oxoglutarate + erythro-4-hydroxy-L-glutamic acid + 8.6266e-07 prot_P23542 => 4-hydroxy-2-oxoglutarate + L-glutamate  (cytoplasm)
   Genes: AAT2 [YLR027C]

82. histidinol-phosphate transaminase (No1) (r_0538No1)
   3-(imidazol-4-yl)-2-oxopropyl dihydrogen phosphate + L-glutamate + 0.0060386 prot_P07172 => 2-oxoglutarate + L-histidinol phosphate  (cytoplasm)
   Genes: HIS5 [YIL116W]

83. leucine transaminase (arm) (arm_r_0699)
   2-oxoglutarate + L-leucine => pmet_r_0699  (cytoplasm)
   Genes: BAT1 [YHR208W] or BAT2 [YJR148W]

84. leucine transaminase (No1) (r_0699No1)
   3.0933e-07 prot_P38891 + pmet_r_0699 => 4-methyl-2-oxopentanoate + L-glutamate  (cytoplasm)
   Genes: BAT1 [YHR208W]

85. leucine transaminase (reversible) (arm) (arm_r_0699_REV)
   4-methyl-2-oxopentanoate + L-glutamate => pmet_r_0699_REV  (cytoplasm)
   Genes: BAT1 [YHR208W] or BAT2 [YJR148W]

86. leucine transaminase (reversible) (No1) (r_0699_REVNo1)
   2.584e-07 prot_P38891 + pmet_r_0699_REV => 2-oxoglutarate + L-leucine  (cytoplasm)
   Genes: BAT1 [YHR208W]

87. ornithine transaminase (No1) (r_0819No1)
   2-oxoglutarate + ornithine + 6.4599e-05 prot_P07991 => L-glutamate + L-glutamic 5-semialdehyde  (cytoplasm)
   Genes: CAR2 [YLR438W]

88. saccharopine dehydrogenase (NADP, L-glutamate forming) (No1) (r_0989No1)
   H+ + L-allysine + L-glutamate + NADPH + 8.4748e-07 prot_P38999 => H2O + L-saccharopine + NADP(+)  (cytoplasm)
   Genes: LYS9 [YNR050C]

89. saccharopine dehydrogenase (NAD, L-lysine forming) (No1) (r_0988No1)
   H2O + L-saccharopine + NAD + 1.4775e-05 prot_P38998 => 2-oxoglutarate + H+ + L-lysine + NADH  (cytoplasm)
   Genes: LYS1 [YIR034C]

90. phenylalanine transaminase (No1) (r_0851No1)
   2-oxoglutarate + L-phenylalanine + 6.3857e-06 prot_P53090 => keto-phenylpyruvate + L-glutamate  (cytoplasm)
   Genes: ARO8 [YGL202W]

91. tryptophan transaminase (No1) (r_2118No1)
   keto-phenylpyruvate + L-tryptophan + 9.8155e-07 prot_P38840 => indole-3-pyruvate + L-phenylalanine  (cytoplasm)
   Genes: ARO9 [YHR137W]

92. indole-3-pyruvate decarboxylase (arm) (arm_r_0567)
   H+ + indole-3-pyruvate => pmet_r_0567  (cytoplasm)
   Genes: MRK1 [YDL079C] or THI3 [YDL080C] or PDC6 [YGR087C] or PDC1 [YLR044C] or PDC5 [YLR134W]

93. indole-3-pyruvate decarboxylase (No1) (r_0567No1)
   1.7361 prot_P50873 + pmet_r_0567 => CO2 + indol-3-ylacetaldehyde  (cytoplasm)
   Genes: MRK1 [YDL079C]

94. aldehyde dehydrogenase (tryptophol, NAD) (arm) (arm_r_0186)
   H+ + indol-3-ylacetaldehyde + NADH => pmet_r_0186  (cytoplasm)
   Genes: ADH5 [YBR145W] or SFA1 [YDL168W] or ADH3 [YMR083W] or ADH2 [YMR303C] or ADH1 [YOL086C]

95. aldehyde dehydrogenase (tryptophol, NAD) (No1) (r_0186No1)
   1.6876e-07 prot_P38113 + pmet_r_0186 => NAD + tryptophol  (cytoplasm)
   Genes: ADH5 [YBR145W]

96. aldehyde dehydrogenase (tryptophol, NAD) (No2) (r_0186No2)
   1.6876e-07 prot_P32771 + pmet_r_0186 => NAD + tryptophol  (cytoplasm)
   Genes: SFA1 [YDL168W]

97. aldehyde dehydrogenase (tryptophol, NAD) (No3) (r_0186No3)
   1.6876e-07 prot_P07246 + pmet_r_0186 => NAD + tryptophol  (cytoplasm)
   Genes: ADH3 [YMR083W]

98. aldehyde dehydrogenase (tryptophol, NAD) (No4) (r_0186No4)
   1.6876e-07 prot_P00331 + pmet_r_0186 => NAD + tryptophol  (cytoplasm)
   Genes: ADH2 [YMR303C]

99. aldehyde dehydrogenase (tryptophol, NAD) (No5) (r_0186No5)
   1.6876e-07 prot_P00330 + pmet_r_0186 => NAD + tryptophol  (cytoplasm)
   Genes: ADH1 [YOL086C]

100. indole-3-pyruvate decarboxylase (No2) (r_0567No2)
   0.001462 prot_Q07471 + pmet_r_0567 => CO2 + indol-3-ylacetaldehyde  (cytoplasm)
   Genes: THI3 [YDL080C]

101. indole-3-pyruvate decarboxylase (No3) (r_0567No3)
   5.144e-05 prot_P26263 + pmet_r_0567 => CO2 + indol-3-ylacetaldehyde  (cytoplasm)
   Genes: PDC6 [YGR087C]

102. indole-3-pyruvate decarboxylase (No4) (r_0567No4)
   5.144e-05 prot_P06169 + pmet_r_0567 => CO2 + indol-3-ylacetaldehyde  (cytoplasm)
   Genes: PDC1 [YLR044C]

103. indole-3-pyruvate decarboxylase (No5) (r_0567No5)
   5.144e-05 prot_P16467 + pmet_r_0567 => CO2 + indol-3-ylacetaldehyde  (cytoplasm)
   Genes: PDC5 [YLR134W]

104. phenylalanine transaminase (No1) (r_2117No1)
   L-phenylalanine + pyruvate + 9.8155e-07 prot_P38840 => keto-phenylpyruvate + L-alanine  (cytoplasm)
   Genes: ARO9 [YHR137W]

105. phenylalanine transaminase (reversible) (No1) (r_0851_REVNo1)
   keto-phenylpyruvate + L-glutamate + 6.3857e-06 prot_P53090 => 2-oxoglutarate + L-phenylalanine  (cytoplasm)
   Genes: ARO8 [YGL202W]

106. tryptophan transaminase (No1) (r_1056No1)
   2-oxoglutarate + L-tryptophan + 6.3857e-06 prot_P53090 => indole-3-pyruvate + L-glutamate  (cytoplasm)
   Genes: ARO8 [YGL202W]

107. aspartate transaminase (reversible) (arm) (arm_r_0216_REV)
   L-glutamate + oxaloacetate => pmet_r_0216_REV  (cytoplasm)
   Genes: AAT2 [YLR027C] or AAT1 [YKL106W]

108. aspartate transaminase (reversible) (No1) (r_0216_REVNo1)
   4.8393e-07 prot_P23542 + pmet_r_0216_REV => 2-oxoglutarate + L-aspartate  (cytoplasm)
   Genes: AAT2 [YLR027C]

109. valine transaminase (arm) (arm_r_1087)
   2-oxoglutarate + L-valine => pmet_r_1087  (cytoplasm)
   Genes: BAT1 [YHR208W] or BAT2 [YJR148W]

110. valine transaminase (No1) (r_1087No1)
   2.2474e-07 prot_P38891 + pmet_r_1087 => 3-methyl-2-oxobutanoate + L-glutamate  (cytoplasm)
   Genes: BAT1 [YHR208W]

111. 3-methyl-2-oxobutanoate decarboxylase (arm) (arm_r_0062)
   3-methyl-2-oxobutanoate + H+ => pmet_r_0062  (cytoplasm)
   Genes: MRK1 [YDL079C] or THI3 [YDL080C] or PDC6 [YGR087C] or PDC1 [YLR044C] or PDC5 [YLR134W]

112. 3-methyl-2-oxobutanoate decarboxylase (No1) (r_0062No1)
   pmet_r_0062 + 1.7361 prot_P50873 => CO2 + isobutyraldehyde  (cytoplasm)
   Genes: MRK1 [YDL079C]

113. aldehyde dehydrogenase (isobutyl alcohol, NAD) (arm) (arm_r_0182)
   H+ + isobutyraldehyde + NADH => pmet_r_0182  (cytoplasm)
   Genes: ADH5 [YBR145W] or SFA1 [YDL168W] or ADH3 [YMR083W] or ADH2 [YMR303C] or ADH1 [YOL086C]

114. aldehyde dehydrogenase (isobutyl alcohol, NAD) (No1) (r_0182No1)
   1.6876e-07 prot_P38113 + pmet_r_0182 => isobutanol + NAD  (cytoplasm)
   Genes: ADH5 [YBR145W]

115. aldehyde dehydrogenase (isobutyl alcohol, NAD) (No2) (r_0182No2)
   1.6876e-07 prot_P32771 + pmet_r_0182 => isobutanol + NAD  (cytoplasm)
   Genes: SFA1 [YDL168W]

116. aldehyde dehydrogenase (isobutyl alcohol, NAD) (No3) (r_0182No3)
   1.6876e-07 prot_P07246 + pmet_r_0182 => isobutanol + NAD  (cytoplasm)
   Genes: ADH3 [YMR083W]

117. aldehyde dehydrogenase (isobutyl alcohol, NAD) (No4) (r_0182No4)
   1.6876e-07 prot_P00331 + pmet_r_0182 => isobutanol + NAD  (cytoplasm)
   Genes: ADH2 [YMR303C]

118. aldehyde dehydrogenase (isobutyl alcohol, NAD) (No5) (r_0182No5)
   1.6876e-07 prot_P00330 + pmet_r_0182 => isobutanol + NAD  (cytoplasm)
   Genes: ADH1 [YOL086C]

119. aldehyde dehydrogenase (isobutyl alcohol, NADP) (arm) (arm_r_0184)
   H+ + isobutyraldehyde + NADPH => pmet_r_0184  (cytoplasm)
   Genes: ADH7 [YCR105W] or ADH6 [YMR318C]

120. aldehyde dehydrogenase (isobutyl alcohol, NADP) (No1) (r_0184No1)
   4.2735e-05 prot_P25377 + pmet_r_0184 => isobutanol + NADP(+)  (cytoplasm)
   Genes: ADH7 [YCR105W]

121. aldehyde dehydrogenase (isobutyl alcohol, NADP) (No2) (r_0184No2)
   4.2735e-05 prot_Q04894 + pmet_r_0184 => isobutanol + NADP(+)  (cytoplasm)
   Genes: ADH6 [YMR318C]

122. 3-methyl-2-oxobutanoate decarboxylase (No2) (r_0062No2)
   pmet_r_0062 + 0.001462 prot_Q07471 => CO2 + isobutyraldehyde  (cytoplasm)
   Genes: THI3 [YDL080C]

123. 3-methyl-2-oxobutanoate decarboxylase (No3) (r_0062No3)
   pmet_r_0062 + 4.8733e-07 prot_P26263 => CO2 + isobutyraldehyde  (cytoplasm)
   Genes: PDC6 [YGR087C]

124. 3-methyl-2-oxobutanoate decarboxylase (No4) (r_0062No4)
   pmet_r_0062 + 4.8733e-07 prot_P06169 => CO2 + isobutyraldehyde  (cytoplasm)
   Genes: PDC1 [YLR044C]

125. 3-methyl-2-oxobutanoate decarboxylase (No5) (r_0062No5)
   pmet_r_0062 + 4.8733e-07 prot_P16467 => CO2 + isobutyraldehyde  (cytoplasm)
   Genes: PDC5 [YLR134W]

126. valine transaminase (reversible) (arm) (arm_r_1087_REV)
   3-methyl-2-oxobutanoate + L-glutamate => pmet_r_1087_REV  (cytoplasm)
   Genes: BAT1 [YHR208W] or BAT2 [YJR148W]

127. valine transaminase (reversible) (No1) (r_1087_REVNo1)
   2.584e-07 prot_P38891 + pmet_r_1087_REV => 2-oxoglutarate + L-valine  (cytoplasm)
   Genes: BAT1 [YHR208W]

128. 2-aminoadipate transaminase (reversible) (arm) (arm_r_0018_REV)
   2-oxoglutarate + L-2-aminoadipate => pmet_r_0018_REV  (cytoplasm)
   Genes: YER152C or ARO8 [YGL202W] or BNA3 [YJL060W]

129. 2-aminoadipate transaminase (reversible) (No1) (r_0018_REVNo1)
   3.6216e-05 prot_P10356 + pmet_r_0018_REV => 2-oxoadipic acid + L-glutamate  (cytoplasm)
   Genes: YER152C

130. isoleucine transaminase (reversible) (arm) (arm_r_0663_REV)
   (S)-3-methyl-2-oxopentanoate + L-glutamate => pmet_r_0663_REV  (cytoplasm)
   Genes: BAT1 [YHR208W] or BAT2 [YJR148W]

131. isoleucine transaminase (reversible) (No1) (r_0663_REVNo1)
   2.584e-07 prot_P38891 + pmet_r_0663_REV => 2-oxoglutarate + L-isoleucine  (cytoplasm)
   Genes: BAT1 [YHR208W]

132. tyrosine transaminase (reversible) (No1) (r_1063_REVNo1)
   2-oxoglutarate + L-tyrosine + 6.3857e-06 prot_P53090 => 3-(4-hydroxyphenyl)pyruvate + L-glutamate  (cytoplasm)
   Genes: ARO8 [YGL202W]

133. tyrosine transaminase (No1) (r_2119No1)
   3-(4-hydroxyphenyl)pyruvate + L-alanine + 1.8038e-07 prot_P38840 => L-tyrosine + pyruvate  (cytoplasm)
   Genes: ARO9 [YHR137W]

134. tyrosine transaminase (reversible) (No1) (r_2119_REVNo1)
   L-tyrosine + pyruvate + 1.9984e-06 prot_P38840 => 3-(4-hydroxyphenyl)pyruvate + L-alanine  (cytoplasm)
   Genes: ARO9 [YHR137W]

135. alanine glyoxylate aminotransferase (No1) (r_0156No1)
   glyoxylate + L-alanine + 2.1204e-06 prot_P43567 => L-glycine + pyruvate  (cytoplasm)
   Genes: AGX1 [YFL030W]

136. phosphoribosylglycinamidine synthetase (No1) (r_0914No1)
   5-phosphoribosylamine + ATP + L-glycine + 3.9683e-05 prot_P07244 => 5-phospho-ribosyl-glycineamide + ADP + H+ + phosphate  (cytoplasm)
   Genes: ADE57 [YGL234W]

137. glycinamide ribotide transformylase (No1) (r_0499No1)
   10-formyl-THF + 5-phospho-ribosyl-glycineamide + 3.7037e-05 prot_P04161 => 5'-phosphoribosyl-N-formylglycineamide + H+ + THF  (cytoplasm)
   Genes: ADE8 [YDR408C]

138. 5'-phosphoribosylformyl glycinamidine synthetase (No1) (r_0079No1)
   5'-phosphoribosyl-N-formylglycineamide + ATP + H2O + L-glutamine + 0.00078321 prot_P38972 => 5'-phosphoribosyl-N-formylglycineamidine + ADP + H+ + L-glutamate + phosphate  (cytoplasm)
   Genes: ADE6 [YGR061C]

139. phopshoribosylaminoimidazole synthetase (No1) (r_0855No1)
   5'-phosphoribosyl-N-formylglycineamidine + ATP + 3.9683e-05 prot_P07244 => 5'-phosphoribosyl-5-aminoimidazole + ADP + 2 H+ + phosphate  (cytoplasm)
   Genes: ADE57 [YGL234W]

140. glycine hydroxymethyltransferase (arm) (arm_r_0502)
   L-serine + THF => pmet_r_0502  (cytoplasm)
   Genes: SHM1 [YBR263W] or SHM2 [YLR058C]

141. glycine hydroxymethyltransferase (No1) (r_0502No1)
   pmet_r_0502 + 1.8519e-05 prot_P37292 => 5,10-methylenetetrahydrofolate + H2O + L-glycine  (cytoplasm)
   Genes: SHM1 [YBR263W]

142. glycine hydroxymethyltransferase (reversible) (arm) (arm_r_0502_REV)
   5,10-methylenetetrahydrofolate + H2O + L-glycine => pmet_r_0502_REV  (cytoplasm)
   Genes: SHM1 [YBR263W] or SHM2 [YLR058C]

143. glycine hydroxymethyltransferase (reversible) (No1) (r_0502_REVNo1)
   1.7581e-05 prot_P37292 + pmet_r_0502_REV => L-serine + THF  (cytoplasm)
   Genes: SHM1 [YBR263W]

144. cystathionine beta-synthase (No1) (r_0309No1)
   L-homocysteine + L-serine + 1.292e-05 prot_P32582 => H2O + L-cystathionine  (cytoplasm)
   Genes: CYS4 [YGR155W]

145. cystathionine g-lyase (No1) (r_0310No1)
   H2O + L-cystathionine + 0.00015347 prot_P31373 => 2-oxobutanoate + ammonium + L-cysteine  (cytoplasm)
   Genes: CYS3 [YAL012W]

146. cystathionine gamma-synthase (arm) (arm_r_0311)
   L-cysteine + O-acetyl-L-homoserine => pmet_r_0311  (cytoplasm)
   Genes: STR2 [YJR130C] or HSU1 [YLL058W] or YML082W

147. cystathionine gamma-synthase (No1) (r_0311No1)
   pmet_r_0311 + 5.913e-06 prot_P47164 => acetate + H+ + L-cystathionine  (cytoplasm)
   Genes: STR2 [YJR130C]

148. O-succinylhomoserine lyase (L-cysteine) (reversible) (arm) (arm_r_0815_REV)
   H+ + L-cystathionine + succinate => pmet_r_0815_REV  (cytoplasm)
   Genes: CYS3 [YAL012W] or STR2 [YJR130C] or HSU1 [YLL058W] or YML082W

149. O-succinylhomoserine lyase (L-cysteine) (reversible) (No1) (r_0815_REVNo1)
   0.00015347 prot_P31373 + pmet_r_0815_REV => L-cysteine + O-succinyl-L-homoserine  (cytoplasm)
   Genes: CYS3 [YAL012W]

150. O-succinylhomoserine lyase (L-cysteine) (arm) (arm_r_0815)
   L-cysteine + O-succinyl-L-homoserine => pmet_r_0815  (cytoplasm)
   Genes: CYS3 [YAL012W] or STR2 [YJR130C] or HSU1 [YLL058W] or YML082W

151. O-succinylhomoserine lyase (L-cysteine) (No1) (r_0815No1)
   0.0018519 prot_P31373 + pmet_r_0815 => H+ + L-cystathionine + succinate  (cytoplasm)
   Genes: CYS3 [YAL012W]

152. O-succinylhomoserine lyase (L-cysteine) (No2) (r_0815No2)
   5.913e-06 prot_P47164 + pmet_r_0815 => H+ + L-cystathionine + succinate  (cytoplasm)
   Genes: STR2 [YJR130C]

153. O-succinylhomoserine lyase (L-cysteine) (No3) (r_0815No3)
   5.913e-06 prot_Q12198 + pmet_r_0815 => H+ + L-cystathionine + succinate  (cytoplasm)
   Genes: HSU1 [YLL058W]

154. O-succinylhomoserine lyase (L-cysteine) (No4) (r_0815No4)
   5.913e-06 prot_Q04533 + pmet_r_0815 => H+ + L-cystathionine + succinate  (cytoplasm)
   Genes: YML082W

155. O-succinylhomoserine lyase (L-cysteine) (reversible) (No2) (r_0815_REVNo2)
   5.913e-06 prot_P47164 + pmet_r_0815_REV => L-cysteine + O-succinyl-L-homoserine  (cytoplasm)
   Genes: STR2 [YJR130C]

156. O-succinylhomoserine lyase (L-cysteine) (reversible) (No3) (r_0815_REVNo3)
   5.913e-06 prot_Q12198 + pmet_r_0815_REV => L-cysteine + O-succinyl-L-homoserine  (cytoplasm)
   Genes: HSU1 [YLL058W]

157. O-succinylhomoserine lyase (L-cysteine) (reversible) (No4) (r_0815_REVNo4)
   5.913e-06 prot_Q04533 + pmet_r_0815_REV => L-cysteine + O-succinyl-L-homoserine  (cytoplasm)
   Genes: YML082W

158. cystathionine gamma-synthase (No2) (r_0311No2)
   pmet_r_0311 + 5.913e-06 prot_Q12198 => acetate + H+ + L-cystathionine  (cytoplasm)
   Genes: HSU1 [YLL058W]

159. cystathionine gamma-synthase (No3) (r_0311No3)
   pmet_r_0311 + 5.913e-06 prot_Q04533 => acetate + H+ + L-cystathionine  (cytoplasm)
   Genes: YML082W

160. L-serine deaminase (No1) (r_0689No1)
   L-serine + 6.9444e-05 prot_P25379 => ammonium + pyruvate  (cytoplasm)
   Genes: CHA1 [YCL064C]

161. pyruvate decarboxylase (arm) (arm_r_0959)
   H+ + pyruvate => pmet_r_0959  (cytoplasm)
   Genes: MRK1 [YDL079C] or THI3 [YDL080C] or PDC6 [YGR087C] or PDC1 [YLR044C] or PDC5 [YLR134W]

162. pyruvate decarboxylase (No1) (r_0959No1)
   1.7361 prot_P50873 + pmet_r_0959 => acetaldehyde + CO2  (cytoplasm)
   Genes: MRK1 [YDL079C]

163. acetaldehyde condensation (arm) (arm_r_0095)
   2 acetaldehyde => pmet_r_0095  (cytoplasm)
   Genes: MRK1 [YDL079C] or THI3 [YDL080C] or PDC6 [YGR087C] or PDC1 [YLR044C] or PDC5 [YLR134W]

164. acetaldehyde condensation (No1) (r_0095No1)
   1.7361 prot_P50873 + pmet_r_0095 => (R)-acetoin  (cytoplasm)
   Genes: MRK1 [YDL079C]

165. acetaldehyde condensation (No2) (r_0095No2)
   0.001462 prot_Q07471 + pmet_r_0095 => (R)-acetoin  (cytoplasm)
   Genes: THI3 [YDL080C]

166. acetaldehyde condensation (No3) (r_0095No3)
   4.8733e-07 prot_P26263 + pmet_r_0095 => (R)-acetoin  (cytoplasm)
   Genes: PDC6 [YGR087C]

167. acetaldehyde condensation (No4) (r_0095No4)
   4.8733e-07 prot_P06169 + pmet_r_0095 => (R)-acetoin  (cytoplasm)
   Genes: PDC1 [YLR044C]

168. acetaldehyde condensation (No5) (r_0095No5)
   4.8733e-07 prot_P16467 + pmet_r_0095 => (R)-acetoin  (cytoplasm)
   Genes: PDC5 [YLR134W]

169. pyruvate decarboxylase (acetoin-forming) (arm) (arm_r_0960)
   acetaldehyde + H+ + pyruvate => pmet_r_0960  (cytoplasm)
   Genes: MRK1 [YDL079C] or THI3 [YDL080C] or PDC6 [YGR087C] or PDC1 [YLR044C] or PDC5 [YLR134W]

170. pyruvate decarboxylase (acetoin-forming) (No1) (r_0960No1)
   1.7361 prot_P50873 + pmet_r_0960 => (R)-acetoin + CO2  (cytoplasm)
   Genes: MRK1 [YDL079C]

171. pyruvate decarboxylase (acetoin-forming) (No2) (r_0960No2)
   0.001462 prot_Q07471 + pmet_r_0960 => (R)-acetoin + CO2  (cytoplasm)
   Genes: THI3 [YDL080C]

172. pyruvate decarboxylase (acetoin-forming) (No3) (r_0960No3)
   1.3889e-05 prot_P26263 + pmet_r_0960 => (R)-acetoin + CO2  (cytoplasm)
   Genes: PDC6 [YGR087C]

173. pyruvate decarboxylase (acetoin-forming) (No4) (r_0960No4)
   1.3889e-05 prot_P06169 + pmet_r_0960 => (R)-acetoin + CO2  (cytoplasm)
   Genes: PDC1 [YLR044C]

174. pyruvate decarboxylase (acetoin-forming) (No5) (r_0960No5)
   1.3889e-05 prot_P16467 + pmet_r_0960 => (R)-acetoin + CO2  (cytoplasm)
   Genes: PDC5 [YLR134W]

175. alcohol dehydrogenase, (acetaldehyde to ethanol) (arm) (arm_r_2115)
   acetaldehyde + H+ + NADH => pmet_r_2115  (cytoplasm)
   Genes: ADH5 [YBR145W] or ADH3 [YMR083W] or ADH2 [YMR303C] or ADH1 [YOL086C]

176. alcohol dehydrogenase, (acetaldehyde to ethanol) (No1) (r_2115No1)
   9.8155e-07 prot_P38113 + pmet_r_2115 => ethanol + NAD  (cytoplasm)
   Genes: ADH5 [YBR145W]

177. alcohol dehydrogenase (ethanol to acetaldehyde) (arm) (arm_r_0163)
   ethanol + NAD => pmet_r_0163  (cytoplasm)
   Genes: ADH5 [YBR145W] or ADH3 [YMR083W] or ADH2 [YMR303C] or ADH1 [YOL086C]

178. alcohol dehydrogenase (ethanol to acetaldehyde) (No1) (r_0163No1)
   pmet_r_0163 + 3.1023e-07 prot_P38113 => acetaldehyde + H+ + NADH  (cytoplasm)
   Genes: ADH5 [YBR145W]

179. alcohol dehydrogenase (ethanol to acetaldehyde) (No2) (r_0163No2)
   pmet_r_0163 + 3.1023e-07 prot_P07246 => acetaldehyde + H+ + NADH  (cytoplasm)
   Genes: ADH3 [YMR083W]

180. alcohol dehydrogenase (ethanol to acetaldehyde) (No3) (r_0163No3)
   pmet_r_0163 + 3.1023e-07 prot_P00331 => acetaldehyde + H+ + NADH  (cytoplasm)
   Genes: ADH2 [YMR303C]

181. alcohol dehydrogenase (ethanol to acetaldehyde) (No4) (r_0163No4)
   pmet_r_0163 + 3.1023e-07 prot_P00330 => acetaldehyde + H+ + NADH  (cytoplasm)
   Genes: ADH1 [YOL086C]

182. alcohol dehydrogenase, (acetaldehyde to ethanol) (No2) (r_2115No2)
   9.8155e-07 prot_P07246 + pmet_r_2115 => ethanol + NAD  (cytoplasm)
   Genes: ADH3 [YMR083W]

183. alcohol dehydrogenase, (acetaldehyde to ethanol) (No3) (r_2115No3)
   9.8155e-07 prot_P00331 + pmet_r_2115 => ethanol + NAD  (cytoplasm)
   Genes: ADH2 [YMR303C]

184. alcohol dehydrogenase, (acetaldehyde to ethanol) (No4) (r_2115No4)
   9.8155e-07 prot_P00330 + pmet_r_2115 => ethanol + NAD  (cytoplasm)
   Genes: ADH1 [YOL086C]

185. pyruvate decarboxylase (No2) (r_0959No2)
   0.001462 prot_Q07471 + pmet_r_0959 => acetaldehyde + CO2  (cytoplasm)
   Genes: THI3 [YDL080C]

186. pyruvate decarboxylase (No3) (r_0959No3)
   1.3889e-05 prot_P26263 + pmet_r_0959 => acetaldehyde + CO2  (cytoplasm)
   Genes: PDC6 [YGR087C]

187. pyruvate decarboxylase (No4) (r_0959No4)
   1.3889e-05 prot_P06169 + pmet_r_0959 => acetaldehyde + CO2  (cytoplasm)
   Genes: PDC1 [YLR044C]

188. pyruvate decarboxylase (No5) (r_0959No5)
   1.3889e-05 prot_P16467 + pmet_r_0959 => acetaldehyde + CO2  (cytoplasm)
   Genes: PDC5 [YLR134W]

189. phosphoribosylaminoimidazolecarboxamide formyltransferase (reversible) (arm) (arm_r_0912_REV)
   phosphoribosyl-formamido-carboxamide + THF => pmet_r_0912_REV  (cytoplasm)
   Genes: ADE16 [YLR028C] or ADE17 [YMR120C]

190. phosphoribosylaminoimidazolecarboxamide formyltransferase (reversible) (No1) (r_0912_REVNo1)
   3.23e-05 prot_P54113 + pmet_r_0912_REV => 10-formyl-THF + AICAR  (cytoplasm)
   Genes: ADE16 [YLR028C]

191. phosphoribosylaminoimidazolecarboxamide formyltransferase (arm) (arm_r_0912)
   10-formyl-THF + AICAR => pmet_r_0912  (cytoplasm)
   Genes: ADE16 [YLR028C] or ADE17 [YMR120C]

192. phosphoribosylaminoimidazolecarboxamide formyltransferase (No1) (r_0912No1)
   3.23e-05 prot_P54113 + pmet_r_0912 => phosphoribosyl-formamido-carboxamide + THF  (cytoplasm)
   Genes: ADE16 [YLR028C]

193. inosine monophosphate cyclohydrolase (arm) (arm_r_0570)
   phosphoribosyl-formamido-carboxamide => pmet_r_0570  (cytoplasm)
   Genes: ADE16 [YLR028C] or ADE17 [YMR120C]

194. inosine monophosphate cyclohydrolase (No1) (r_0570No1)
   pmet_r_0570 + 3.23e-05 prot_P54113 => H2O + IMP  (cytoplasm)
   Genes: ADE16 [YLR028C]

195. inosine monophosphate cyclohydrolase (reversible) (arm) (arm_r_0570_REV)
   H2O + IMP => pmet_r_0570_REV  (cytoplasm)
   Genes: ADE16 [YLR028C] or ADE17 [YMR120C]

196. inosine monophosphate cyclohydrolase (reversible) (No1) (r_0570_REVNo1)
   3.23e-05 prot_P54113 + pmet_r_0570_REV => phosphoribosyl-formamido-carboxamide  (cytoplasm)
   Genes: ADE16 [YLR028C]

197. inosine monophosphate cyclohydrolase (reversible) (No2) (r_0570_REVNo2)
   3.23e-05 prot_P38009 + pmet_r_0570_REV => phosphoribosyl-formamido-carboxamide  (cytoplasm)
   Genes: ADE17 [YMR120C]

198. inosine monophosphate cyclohydrolase (No2) (r_0570No2)
   pmet_r_0570 + 3.23e-05 prot_P38009 => H2O + IMP  (cytoplasm)
   Genes: ADE17 [YMR120C]